Pathway: Phenazine biosynthesis - Ampullimonas aquatilis
KEGG pathway aaqa00405
Organism: Ampullimonas aquatilis (Prokaryotes > Bacteria > Betaproteobacteria > Ampullimonas)
The steps and any description are KEGG's general ones. This genome's genes are matched to them by orthology.
Only part of this genome's gene assignments is listed here.
Class: Metabolism > Biosynthesis of other secondary metabolites

## Reactions
  Chorismate => Anthranilate. Chorismate + L-Glutamine <=> Anthranilate + Pyruvate + L-Glutamate (R00986, EC 4.1.3.27). Catalysed by anthranilate synthase component I: trpE (ACMYR3_15590); anthranilate synthase component II: ACMYR3_15595.
